L-lysine biosynthesis via DAP pathway in Arthrobacter bussei

Class: Amino-acid biosynthesis. Proteins placed by automatic annotation (unreviewed entries).

Sub-pathway: (S)-tetrahydrodipicolinate from L-aspartate
Step 1 of 4: aspartate kinase (EC 2.7.2.4). Genes: FNH21_12750 (A0A7X1TPF1)
  L-aspartate + ATP = 4-phospho-L-aspartate + ADP [RHEA:23776]
Step 3 of 4: 4-hydroxy-tetrahydrodipicolinate synthase (EC 4.3.3.7). Genes: dapA (FNH21_14165, A0A7X1TPH5)
  L-aspartate 4-semialdehyde + pyruvate = (2S,4S)-4-hydroxy-2,3,4,5-tetrahydrodipicolinate + H2O + H(+) [RHEA:34171]
Step 4 of 4: 4-hydroxy-tetrahydrodipicolinate reductase (EC 1.17.1.8). Genes: dapB (FNH21_14150, A0A7X1TPH7)
  (S)-2,3,4,5-tetrahydrodipicolinate + NADP(+) + H2O = (2S,4S)-4-hydroxy-2,3,4,5-tetrahydrodipicolinate + NADPH + H(+) [RHEA:35331]
  (S)-2,3,4,5-tetrahydrodipicolinate + NAD(+) + H2O = (2S,4S)-4-hydroxy-2,3,4,5-tetrahydrodipicolinate + NADH + H(+) [RHEA:35323]

Sub-pathway: LL-2,6-diaminopimelate from (S)-tetrahydrodipicolinate (succinylase route)
Step 1 of 3: 2,3,4,5-tetrahydropyridine-2,6-dicarboxylate N-succinyltransferase (EC 2.3.1.117). Genes: dapD (FNH21_02595, A0A7X1NMT1)
  (S)-2,3,4,5-tetrahydrodipicolinate + succinyl-CoA + H2O = (S)-2-succinylamino-6-oxoheptanedioate + CoA [RHEA:17325]

Sub-pathway: DL-2,6-diaminopimelate from LL-2,6-diaminopimelate
Step 1 of 1: diaminopimelate epimerase (EC 5.1.1.7). Genes: dapF (FNH21_14225, A0A7X1TPI1)
  (2S,6S)-2,6-diaminopimelate = meso-2,6-diaminopimelate [RHEA:15393]

Sub-pathway: L-lysine from DL-2,6-diaminopimelate
Step 1 of 1: diaminopimelate decarboxylase (EC 4.1.1.20). Genes: lysA (FNH21_01730, A0A7X1NME7)
  meso-2,6-diaminopimelate + H(+) = L-lysine + CO2 [RHEA:15101]
